Purine metabolism in Alteromonas lipolytica JW12
Subsystem of EMBL GEMs Alteromonas lipolytica JW12, a genome-scale metabolic model of Alteromonas lipolytica JW12. It holds 3 reactions and 1 gene.
The model file names no subsystems; reactions are grouped by the subsystem or pathway that their identifiers have in BiGG, VMH, KEGG or MetaCyc, so a group may be only a fragment of its pathway.

reaction | equation | compartment | EC | gene rule | PMID
DADNK: Deoxyadenosine kinase | ATP + Deoxyadenosine -> ADP + DAMP + H+ | cytosol | 2.7.1.76 | - | -
DGNSK: Deoxyguanosine kinase | ATP + Deoxyguanosine -> ADP + DGMP + H+ | cytosol | 2.7.1.113, 2.7.1.145, 2.7.1.74 | - | -
GNNUC: Gnnuc | Guanosine + H2O -> Guanine + D-Ribose | cytosol | 3.2.2.8 | WP_070176887.1 | -